MapMan bin: Protein biosynthesis > organelle machinery > mitochondrial ribosome > large ribosomal subunit proteome > component mtRPL22
Species: Asparagus officinalis
Database: MapMan bin assignment (PLAZA 5.0)
Identifier: 17.7.1.1.21
Parent bin: Protein biosynthesis > organelle machinery > mitochondrial ribosome > large ribosomal subunit proteome

Genes assigned to this bin (2):
- evm.TU.AsparagusV1_05.2102.V1.1
- evm.TU.AsparagusV1_08.713.V1.1
